A KEGG organism pathway
Organism: Nocardioides anomalus (Prokaryotes > Bacteria > Actinomycetota > Nocardioides)
Genes are placed on KEGG's reference pathway by orthology. The organism may not use every step.
Only part of this genome's gene assignments is listed here.

## Genes
* flgK (G5V58_06555): flagellar hook-associated protein 1 [K02396]
* flgL (G5V58_06560): flagellar hook-associated protein 3 FlgL [K02397]
* G5V58_06540: flagellin [K02406]
* fliD (G5V58_06535): flagellar hook-associated protein 2 [K02407]
* fliE (G5V58_06510): flagellar hook-basal body complex protein FliE [K02408]
* fliF (G5V58_06505): flagellar M-ring protein FliF [K02409]
* fliG (G5V58_06500): flagellar motor switch protein FliG [K02410]
* G5V58_06490: FliI/YscN family ATPase [K02412; EC 7.4.2.8]
* G5V58_06445: flagellar basal body-associated FliL family protein [K02415]
* G5V58_06440: flagellar motor switch protein FliM [K02416]
* fliN (G5V58_06435): flagellar motor switch protein FliN [K02417]
* fliP (G5V58_06425): flagellar biosynthesis protein FliP [K02419]
* fliQ (G5V58_06420): flagellar biosynthesis protein FliQ [K02420]
* fliS (G5V58_06530): flagellar secretion chaperone FliS [K02422]

This pathway is Flagellar assembly - Nocardioides anomalus.
KEGG pathway nano02040
Class: Cellular Processes > Cell motility
